Pathway: Nonribosomal peptide structures - Desulfitobacterium dichloroeliminans
KEGG pathway ddl01054
Organism: Desulfitobacterium dichloroeliminans (Prokaryotes > Bacteria > Clostridia > Desulfitobacterium)
Genes are placed on KEGG's reference pathway by orthology. The organism may not use every step.
Class: Metabolism > Metabolism of terpenoids and polyketides

Genes:
Desdi_0200: aspartate racemase [K01779; EC 5.1.1.13]
